One subsystem of AGORA2 Dorea longicatena ERR1022324, a genome-scale metabolic model of Dorea longicatena ERR1022324, version 2.01: 9 reactions and 8 genes.

1. acyl-carrier protein synthase, EC 2.7.8.7
   apoprotein + CoA → acyl carrier protein + H+ + adenosine 3,5-bismonophosphate(4-)  (cytosol)

2. 2 dehydropantoate 2 reductase, EC 1.1.1.169
   2-Dehydropantoate + H+ + NADPH ⇌ NADP+ + (R)-Pantoate  (cytosol)
   Genes: ERR1022324.contigs.RAST.CDS.1125 or (ERR1022324.contigs.RAST.CDS.498 or ERR1022324.contigs.RAST.CDS.2849)

3. pantothenate synthase, EC 6.3.2.1
   beta-alanine + ATP + (R)-Pantoate → AMP + H+ + (R)-Pantothenate + Diphosphate  (cytosol)
   Genes: ERR1022324.contigs.RAST.CDS.853

4. Pantothenate Kinase, EC 2.7.1.33
   ATP + (R)-Pantothenate → D-4-Phosphopantothenate + ADP + H+  (cytosol)
   Genes: ERR1022324.contigs.RAST.CDS.88

5. Phosphopantothenate-Cysteine Ligase, EC 6.3.2.-, 6.3.2.5
   D-4-Phosphopantothenate + ATP + L-cysteine → N-((R)-4-Phosphopantothenoyl)-L-cysteine + AMP + H+ + Diphosphate  (cytosol)
   Genes: ERR1022324.contigs.RAST.CDS.3072

6. Phosphopantothenoylcysteine Decarboxylase, EC 4.1.1.36
   N-((R)-4-Phosphopantothenoyl)-L-cysteine + H+ → CO2 + Pantetheine 4-phosphate  (cytosol)
   Genes: ERR1022324.contigs.RAST.CDS.3072 and ERR1022324.contigs.RAST.CDS.3072

7. Phosphopantetheine Adenylyltransferase (Ec 2.7.7.3)
   ATP + H+ + Pantetheine 4-phosphate → Dephospho-CoA + Diphosphate  (cytosol)
   Genes: ERR1022324.contigs.RAST.CDS.1072

8. Dephospho Coenzyme A Kinase, EC 2.7.1.24
   ATP + Dephospho-CoA → ADP + CoA + H+  (cytosol)
   Genes: ERR1022324.contigs.RAST.CDS.2244

9. (R)-4-Phosphopantothenate:L-Cysteine Ligase Ec:6.3.2.5
   D-4-Phosphopantothenate + CTP + L-cysteine → N-((R)-4-Phosphopantothenoyl)-L-cysteine + CMP + H+ + Diphosphate  (cytosol)
   Genes: ERR1022324.contigs.RAST.CDS.3072

Subsystem: CoA synthesis